Organism: Cutibacterium acnes KPA171202, genome GCF_000008345.1 (Actinomycetota); 4 of 5 orthologous groups of one pathway present.

- XapA, Purine nucleoside phosphorylase (COG0005; EC 2.4.2.1): PPA_RS08700 (WP_002531242.1, 270 aa)
  (1) a purine D-ribonucleoside + phosphate = a purine nucleobase + alpha-D-ribose 1-phosphate. (2) a purine 2'-deoxy-D-ribonucleoside + phosphate = a purine nucleobase + 2-deoxy-alpha-D-ribose 1-phosphate
- Apt, Adenine/guanine phosphoribosyltransferases (COG0503; EC 2.4.2.7): PPA_RS05865 (WP_002517735.1, 177 aa)
  AMP + diphosphate = 5-phospho-alpha-D-ribose 1-diphosphate + adenine
- HptA, Hypoxanthine-guanine phosphoribosyltransferase (COG0634; EC 2.4.2.8): PPA_RS01350 (WP_002517062.1, 184 aa)
  IMP + diphosphate = hypoxanthine + 5-phospho-alpha-D-ribose 1-diphosphate
- Hpt1, Hypoxanthine phosphoribosyltransferase (COG2236; EC  2.4.2.8;EC 2.4.2.22): PPA_RS03205 (WP_002518094.1, 167 aa)
  IMP + diphosphate = hypoxanthine + 5-phospho-alpha-D-ribose 1-diphosphate; XMP + diphosphate = xanthine + 5-phospho-alpha-D-ribose 1-diphosphate
Not found in this genome: DeoD (COG0813)

Pathway or system: Purine salvage.
